Organism: Lotus japonicus
Source: MapMan bin assignment (PLAZA 5.0)

Genes assigned to this bin (4):
Lj1g0002433, Lj5g0021756, Lj6g0014312, LjContig00081g0015069

MapMan bin: Vesicle trafficking > ER export trafficking > protein cargo receptor activities > P24 GPI-anchor protein cargo receptor complex > component p24-beta
Identifier: 22.1.2.1.1
Parent bin: Vesicle trafficking > ER export trafficking > protein cargo receptor activities > P24 GPI-anchor protein cargo receptor complex
